1-deoxy-D-xylulose 5-phosphate biosynthesis in Alcanivorax profundi

Class: Metabolic intermediate biosynthesis. Proteins placed by automatic annotation (unreviewed entries).

Sub-pathway: 1-deoxy-D-xylulose 5-phosphate from D-glyceraldehyde 3-phosphate and pyruvate
Step 1 of 1: 1-deoxy-D-xylulose-5-phosphate synthase (EC 2.2.1.7). Genes: dxs (D4A39_15515, A0A418XUH6)
  D-glyceraldehyde 3-phosphate + pyruvate + H(+) = 1-deoxy-D-xylulose 5-phosphate + CO2 [RHEA:12605]
